Endocrine and other factor-regulated calcium reabsorption - Vulpes vulpes (red fox)
KEGG pathway vvp04961
Organism: Vulpes vulpes (red fox) (Eukaryotes > Animals > Mammals > Carnivora)
Genes are placed on KEGG's reference pathway by orthology. The organism may not use every step.
Class: Organismal Systems > Excretory system

Interactions and regulation (reference wiring, genes placed by orthology)
- PTH activates PTH1R.
- PTH1R activates GNAS/112932169 [GNAS].
- GNAS/112932169 [GNAS] activates ADCY6/ADCY9.
- ADCY6/ADCY9 activates 3',5'-Cyclic AMP.
- 3',5'-Cyclic AMP activates PRKACA/PRKACB.
- PRKACA/PRKACB activates TRPV5 by phosphorylation.
- Calcitriol binds VDR.
- VDR induces expression of TRPV5, CALB1 and SLC8A3/SLC8A2/SLC8A1.
- Estradiol-17beta binds ESR1.
- ESR1 induces expression of TRPV5, CALB1, ATP2B3 group (ATP2B3, ATP2B4, ATP2B1, ATP2B2) and SLC8A3/SLC8A2/SLC8A1.
- RAB11A binds TRPV5.
- TRPV5 binds RAB11A.
- KL activates ATP1A1 group (ATP1A1, ATP1A3, ATP1B1, ATP1B2, ATP1B4, ATP1B3, FXYD2, 112910077 [ATP1A], 112910081 [ATP1A]).
- ATP1A1 group indirectly activates SLC8A3/SLC8A2/SLC8A1.
- KLK1/112931184 [KLK1_2] activates BDKRB2.
- BDKRB2 activates 112922087 [GNAQ].
- 112922087 [GNAQ] activates PLCB2 group (PLCB2, PLCB3, PLCB4, PLCB1).
- PLCB2 group activates Diacylglycerol.
- Diacylglycerol activates PRKCA/PRKCB/PRKCG.
- PRKCA/PRKCB/PRKCG activates TRPV5 by phosphorylation.
- KL activates TRPV5.
- Calcium cation binds CALB1.
- Calcium cation dissociates from CALB1.

Genes
- 112931184: arginine esterase [K01325; EC 3.4.21.35]
- KLK1 (112931507): LOW QUALITY PROTEIN: kallikrein-1-like [K01325; EC 3.4.21.35]
- DNM3 (112921874): dynamin-3 isoform X1 [K01528; EC 3.6.5.5]
- DNM1 (112927931): dynamin-1 isoform X1 [K01528; EC 3.6.5.5]
- FXYD2 (112920357): sodium/potassium-transporting ATPase subunit gamma isoform X1 [K01538]
- 112910077: sodium/potassium-transporting ATPase subunit alpha-2 [K01539; EC 7.2.2.13]
- 112910081: sodium/potassium-transporting ATPase subunit alpha-4 [K01539; EC 7.2.2.13]
- ATP1A1 (112916773): sodium/potassium-transporting ATPase subunit alpha-1 [K01539; EC 7.2.2.13]
- ATP1A3 (112931443): sodium/potassium-transporting ATPase subunit alpha-3 [K01539; EC 7.2.2.13]
- ATP1B1 (112923490): sodium/potassium-transporting ATPase subunit beta-1 [K01540]
- ATP1B2 (112924852): sodium/potassium-transporting ATPase subunit beta-2 [K01540]
- ATP1B4 (112934460): protein ATP1B4 isoform X1 [K01540]
- ATP1B3 (112934973): sodium/potassium-transporting ATPase subunit beta-3 [K01540]
- PRKCA (112920728): protein kinase C alpha type [K02677; EC 2.7.11.13]
- BDKRB2 (112930340): B2 bradykinin receptor isoform X1 [K03916]
- PRKACA (112908063): cAMP-dependent protein kinase catalytic subunit alpha [K04345; EC 2.7.11.11]
- PRKACB (112924478): cAMP-dependent protein kinase catalytic subunit beta isoform X1 [K04345; EC 2.7.11.11]
- PTH1R (112912467): parathyroid hormone/parathyroid hormone-related peptide receptor [K04585]
- GNAS (112932168): guanine nucleotide-binding protein G(s) subunit alpha isoforms XLas isoform X1 [K04632]
- 112932169: neuroendocrine secretory protein 55 [K04632]
- 112922087: guanine nucleotide-binding protein G(q) subunit alpha [K04634]
- CLTA (112930753): clathrin light chain A isoform X1 [K04644]
- CLTB (112925894): clathrin light chain B isoform X1 [K04645]
- CLTCL1 (112907530): clathrin heavy chain 2 isoform X1 [K04646]
- CLTC (112918147): clathrin heavy chain 1 [K04646]
- TRPV5 (112907019): transient receptor potential cation channel subfamily V member 5 [K04974]
- PTH (112927051): parathyroid hormone [K05261]
- SLC8A3 (112927220): sodium/calcium exchanger 3 isoform X1 [K05849]
- SLC8A2 (112931343): sodium/calcium exchanger 2 [K05849]
- SLC8A1 (112935294): sodium/calcium exchanger 1 isoform X1 [K05849]
- ATP2B3 (112911488): plasma membrane calcium-transporting ATPase 3 isoform X1 [K05850; EC 7.2.2.10]
- ATP2B4 (112914411): plasma membrane calcium-transporting ATPase 4 isoform X1 [K05850; EC 7.2.2.10]
- ATP2B1 (112914901): plasma membrane calcium-transporting ATPase 1 isoform X1 [K05850; EC 7.2.2.10]
- ATP2B2 (112933678): plasma membrane calcium-transporting ATPase 2 [K05850; EC 7.2.2.10]
- PLCB2 (112919942): 1-phosphatidylinositol 4,5-bisphosphate phosphodiesterase beta-2 isoform X1 [K05858; EC 3.1.4.11]
- PLCB3 (112924037): 1-phosphatidylinositol 4,5-bisphosphate phosphodiesterase beta-3 [K05858; EC 3.1.4.11]
- PLCB4 (112930053): 1-phosphatidylinositol 4,5-bisphosphate phosphodiesterase beta-4 isoform X1 [K05858; EC 3.1.4.11]
- PLCB1 (112930054): 1-phosphatidylinositol 4,5-bisphosphate phosphodiesterase beta-1 isoform X1 [K05858; EC 3.1.4.11]
- RAB11A (112928467): ras-related protein Rab-11A [K07904]
- ADCY6 (112921089): adenylate cyclase type 6 [K08046; EC 4.6.1.1]
- ADCY9 (112923266): adenylate cyclase type 9 [K08049; EC 4.6.1.1]
- VDR (112921079): vitamin D3 receptor [K08539]
- ESR1 (112919529): estrogen receptor alpha [K08550]
- AP2A2 (112924127): AP-2 complex subunit alpha-2 isoform X1 [K11824]
- AP2A1 (112931460): AP-2 complex subunit alpha-1 isoform X1 [K11824]
- AP2B1 (112917984): AP-2 complex subunit beta isoform X1 [K11825]
- AP2M1 (112926257): AP-2 complex subunit mu [K11826]
- AP2S1 (112931354): AP-2 complex subunit sigma [K11827]
- KL (112918537): klotho [K14756; EC 3.2.1.31]
- CALB1 (112930926): calbindin [K14757]
- PRKCB (112908300): protein kinase C beta type isoform X1 [K19662; EC 2.7.11.13]
- PRKCG (112909321): protein kinase C gamma type isoform X1 [K19663; EC 2.7.11.13]
- DNM2 (112908059): dynamin-2 isoform X1 [K23484; EC 3.6.5.5]
